Organism: Oceaniovalibus guishaninsula JLT2003. Proteins placed by automatic annotation (unreviewed entries).

Sub-pathway: 5-aminolevulinate from glycine
Step 1 of 1: 5-aminolevulinate synthase (EC 2.3.1.37). Genes: OCGS_0723 (K2HC17)
  succinyl-CoA + glycine + H(+) = 5-aminolevulinate + CO2 + CoA [RHEA:12921]

Sub-pathway: coproporphyrinogen-III from 5-aminolevulinate
Step 1 of 4: porphobilinogen synthase (EC 4.2.1.24). Genes: OCGS_2218 (K2GL36)
  2 5-aminolevulinate = porphobilinogen + 2 H2O + H(+) [RHEA:24064]
Step 2 of 4: hydroxymethylbilane synthase (EC 2.5.1.61). Genes: hemC (OCGS_1105, K2HDW2)
  4 porphobilinogen + H2O = hydroxymethylbilane + 4 NH4(+) [RHEA:13185]
Step 4 of 4: uroporphyrinogen decarboxylase (EC 4.1.1.37). Genes: hemE (OCGS_1106, K2HB80)
  uroporphyrinogen III + 4 H(+) = coproporphyrinogen III + 4 CO2 [RHEA:19865]

Sub-pathway: protoporphyrinogen-IX from coproporphyrinogen-III (AdoMet route)
Step 1 of 1: coproporphyrinogen dehydrogenase (EC 1.3.98.3). Genes: OCGS_2540 (K2H6Q7)
  coproporphyrinogen III + 2 S-adenosyl-L-methionine = protoporphyrinogen IX + 2 5'-deoxyadenosine + 2 L-methionine + 2 CO2 [RHEA:15425]

Sub-pathway: protoporphyrin-IX from protoporphyrinogen-IX
Step 1 of 1. Genes: OCGS_1511 (K2HB42)
  protoporphyrinogen IX + 3 A = protoporphyrin IX + 3 AH2 [RHEA:62000]

Pathway: protoporphyrin-IX biosynthesis (porphyrin-containing compound metabolism) in Oceaniovalibus guishaninsula JLT2003.
